Lipoprotein biosynthesis (signal peptide cleavage) in Ferrovibrio terrae

Class: Protein modification. Proteins placed by automatic annotation (unreviewed entries).

Other members. Genes: lspA (FNB15_00365, A0A516GWW9)
